Biotin biosynthesis in Halanaeroarchaeum sulfurireducens HSR2

Genome GCF_001011115.1 (Euryarchaeota); 2 of 8 orthologous groups present.

- UbiE, Ubiquinone/menaquinone biosynthesis C-methylase UbiE/MenG (COG2226): HLASF_RS00990 (WP_050047559.1, 206 aa), HLASF_RS01305 (WP_268760278.1, 196 aa), HLASF_RS02640 (WP_050047848.1, 264 aa), HLASF_RS02975 (WP_050047906.1, 236 aa), HLASF_RS05250 (WP_050048312.1, 189 aa), HLASF_RS05420 (WP_050048346.1, 205 aa), HLASF_RS05690 (WP_050048396.1, 187 aa), HLASF_RS06115 (WP_050048475.1, 211 aa), HLASF_RS07195 (WP_050048672.1, 220 aa), HLASF_RS10505 (WP_050049400.1, 225 aa)
- BirA2, Biotin-protein ligase (COG0340; EC 6.3.4.15): HLASF_RS08195 (WP_050048854.1, 312 aa)
  biotin + L-lysyl-[protein] + ATP = N(6)-biotinyl-L-lysyl-[protein] + AMP + diphosphate + H(+)
Not found in this genome: CypX (COG2124), BioW (COG1424), BioF (COG0156), BioA (COG0161), BioD (COG0132), BioB (COG0502)
